One subsystem of Paraburkholderia_fungorum_MAG_05_testmultiplegenomes (TheMEMOLab/SalmonMicrobialGenomeAtlas_SMGA), a genome-scale metabolic model of Paraburkholderia fungorum: 11 reactions and 12 genes.

1. acyl-carrier protein synthase, EC 2.7.8.7
   apoprotein + Coenzyme A -> acyl carrier protein + proton + adenosine 3,5-bismonophosphate(4-)  (cytosol)
   Genes: Paraburkholderia_fungorum_MAG_05__testmultiplegenomes.RAST.CDS.4430

2. 3-methyl-2-oxobutanoate hydroxymethyltransferase, EC 2.1.2.11
   3-methyl-2-oxobutanoate + Water + 5,10-Methylenetetrahydrofolate -> 2-Dehydropantoate + 5,6,7,8-Tetrahydrofolate  (cytosol)
   Genes: Paraburkholderia_fungorum_MAG_05__testmultiplegenomes.RAST.CDS.6223

3. 2 dehydropantoate 2 reductase
   2-Dehydropantoate + proton + Nicotinamide adenine dinucleotide phosphate - reduced <-> Nicotinamide adenine dinucleotide phosphate + (R)-Pantoate  (cytosol)
   Genes: Paraburkholderia_fungorum_MAG_05__testmultiplegenomes.RAST.CDS.3707 or Paraburkholderia_fungorum_MAG_05__testmultiplegenomes.RAST.CDS.2076 or Paraburkholderia_fungorum_MAG_05__testmultiplegenomes.RAST.CDS.3380 or Paraburkholderia_fungorum_MAG_05__testmultiplegenomes.RAST.CDS.5754 or Paraburkholderia_fungorum_MAG_05__testmultiplegenomes.RAST.CDS.3028

4. pantothenate synthase, EC 6.3.2.1
   beta-alanine + ATP + (R)-Pantoate -> AMP + proton + (R)-Pantothenate + Diphosphate  (cytosol)
   Genes: Paraburkholderia_fungorum_MAG_05__testmultiplegenomes.RAST.CDS.1283

5. Pantothenate Kinase, EC 2.7.1.33
   ATP + (R)-Pantothenate -> D-4-Phosphopantothenate + ADP + proton  (cytosol)
   Genes: Paraburkholderia_fungorum_MAG_05__testmultiplegenomes.RAST.CDS.5216

6. Phosphopantothenate-Cysteine Ligase, EC 6.3.2, 6.3.2.5
   D-4-Phosphopantothenate + ATP + L-cysteine -> N-((R)-4-Phosphopantothenoyl)-L-cysteine + AMP + proton + Diphosphate  (cytosol)
   Genes: Paraburkholderia_fungorum_MAG_05__testmultiplegenomes.RAST.CDS.5015

7. Phosphopantothenoylcysteine Decarboxylase, EC 4.1.1.36
   N-((R)-4-Phosphopantothenoyl)-L-cysteine + proton -> Carbon dioxide + Pantetheine 4-phosphate  (cytosol)
   Genes: Paraburkholderia_fungorum_MAG_05__testmultiplegenomes.RAST.CDS.5015

8. Phosphopantetheine Adenylyltransferase (Ec 2.7.7.3)
   ATP + proton + Pantetheine 4-phosphate -> Dephospho-CoA + Diphosphate  (cytosol)
   Genes: Paraburkholderia_fungorum_MAG_05__testmultiplegenomes.RAST.CDS.8249

9. Dephospho Coenzyme A Kinase, EC 2.7.1.24
   ATP + Dephospho-CoA -> ADP + Coenzyme A + proton  (cytosol)
   Genes: Paraburkholderia_fungorum_MAG_05__testmultiplegenomes.RAST.CDS.3432

10. ATP:Pantothenate 4-Phosphotransferase
   ATP + pantetheine <-> ADP + proton + Pantetheine 4-phosphate  (cytosol)
   Genes: Paraburkholderia_fungorum_MAG_05__testmultiplegenomes.RAST.CDS.5216

11. (R)-4-Phosphopantothenate:L-Cysteine Ligase Ec:6.3.2.5
   D-4-Phosphopantothenate + CTP + L-cysteine -> N-((R)-4-Phosphopantothenoyl)-L-cysteine + CMP + proton + Diphosphate  (cytosol)
   Genes: Paraburkholderia_fungorum_MAG_05__testmultiplegenomes.RAST.CDS.5015

Subsystem: CoA synthesis